AGORA2 Lactobacillus casei ERR2221325: Cholesterol metabolism
Organism: Lactobacillus casei ERR2221325
5 reactions and 5 genes.
Reactions are grouped by the subsystem they have in other AGORA2 strains.

1. Dimethylallyltranstransferase (DMATT), EC 2.5.1.1
   Dimethylallyl diphosphate + Isopentenyl diphosphate → Geranyl diphosphate + Diphosphate  (cytoplasm)
   Genes: ERR2221325.contigs.RAST.CDS.3144 and unknown genes

2. Geranyltranstransferase (GRTT), EC 2.5.1.10
   Geranyl diphosphate + Isopentenyl diphosphate → Farnesyl diphosphate + Diphosphate  (cytoplasm)
   Genes: unknown gene and ERR2221325.contigs.RAST.CDS.3144 and unknown genes

3. Farnesyltranstransferase (FRTT), EC 2.5.1.29
   Farnesyl diphosphate + Isopentenyl diphosphate → 2-trans,6-trans,10-trans-geranylgeranyl diphosphate(3-) + Diphosphate  (cytoplasm)
   Genes: ERR2221325.contigs.RAST.CDS.1028 or ERR2221325.contigs.RAST.CDS.1441 or ERR2221325.contigs.RAST.CDS.1027

4. Farnesyltranstransferase (Trans, Trans, Cis-Geranylgeranyl Diphosphate-Generating) (FT), EC 2.5.1.-
   Farnesyl diphosphate + Isopentenyl diphosphate → Diphosphate + trans,trans,cis-Geranylgeranyl diphosphate  (cytoplasm)
   Genes: ERR2221325.contigs.RAST.CDS.3089

5. (R)-Mevalonate:NADP+ Oxidoreductase (Coa Acylating) (r0488), EC 1.1.1.34
   CoA + (R)-mevalonate + 2 NADP+ ⇌ 2 H+ + Hydroxymethylglutaryl-CoA + 2 NADPH  (cytoplasm)

Genes: ERR2221325.contigs.RAST.CDS.3144, ERR2221325.contigs.RAST.CDS.1028, ERR2221325.contigs.RAST.CDS.1441, ERR2221325.contigs.RAST.CDS.1027, ERR2221325.contigs.RAST.CDS.3089